# Vesicle trafficking > post-Golgi trafficking > target membrane fusion > membrane fusion complexes

Organism: Gossypium hirsutum
Source: MapMan bin assignment (PLAZA 5.0)

Vesicle trafficking > post-Golgi trafficking > target membrane fusion > membrane fusion complexes > Qa-type SNARE components (53):
- Gohir.A01G135200
- Gohir.A02G141100
- Gohir.A03G000045
- Gohir.A03G109700
- Gohir.A04G055000
- Gohir.A05G011000
- Gohir.A06G048200
- Gohir.A06G209200
- Gohir.A08G154700
- Gohir.A08G218900
- Gohir.A09G133500
- Gohir.A09G199800
- Gohir.A10G020400
- Gohir.A10G228400
- Gohir.A10G233800
- Gohir.A11G043200
- Gohir.A11G062200
- Gohir.A11G112400
- Gohir.A11G233500
- Gohir.A11G271300
- Gohir.A12G206800
- Gohir.A13G093500
- Gohir.A13G102200
- Gohir.A13G111350
- Gohir.A13G167000
- Gohir.A13G203800
- Gohir.D01G122400
- Gohir.D02G134500
- Gohir.D03G051600
- Gohir.D03G174675
- Gohir.D04G092500
- Gohir.D05G011700
- Gohir.D06G048200
- Gohir.D06G211800
- Gohir.D08G175200
- Gohir.D08G236000
- Gohir.D09G129700
- Gohir.D09G194100
- Gohir.D10G021200
- Gohir.D10G242400
- Gohir.D10G246100
- Gohir.D11G046700
- Gohir.D11G066000
- Gohir.D11G117500
- Gohir.D11G244700
- Gohir.D11G281500
- Gohir.D12G140801
- Gohir.D12G209300
- Gohir.D13G087400
- Gohir.D13G105501
- Gohir.D13G113900
- Gohir.D13G170500
- Gohir.D13G209100

Vesicle trafficking > post-Golgi trafficking > target membrane fusion > membrane fusion complexes > Qb-type SNARE components (26):
- Gohir.D07G152600
- Gohir.A02G058100
- Gohir.D06G189800
- Gohir.A02G043600
- Gohir.D02G063900
- Gohir.A11G079500
- Gohir.D12G166400
- Gohir.D11G242600
- Gohir.A05G368700
- Gohir.D07G212900
- Gohir.A11G231200
- Gohir.A08G161800
- Gohir.A12G163400
- Gohir.A11G070700
- Gohir.A07G146500
- Gohir.A03G003500
- Gohir.D03G168900
- Gohir.D08G181800
- Gohir.D04G046600
- Gohir.D11G035500
- Gohir.D11G084200
- Gohir.A11G032100
- Gohir.D02G049200
- Gohir.A06G183100
- Gohir.A07G206500
- Gohir.D11G074600

Vesicle trafficking > post-Golgi trafficking > target membrane fusion > membrane fusion complexes > Qbc-type SNARE components (7):
Gohir.A07G069500, Gohir.D07G073900, Gohir.A13G080500, Gohir.D12G183400, Gohir.D12G183175, Gohir.D13G080300, Gohir.A12G180700

Vesicle trafficking > post-Golgi trafficking > target membrane fusion > membrane fusion complexes > Qc-type SNARE components (40):
Gohir.A07G160875 Gohir.A08G024500 Gohir.A06G032664 Gohir.A11G090600 Gohir.A12G052800 Gohir.A10G028700 Gohir.A11G169750 Gohir.D09G226400 Gohir.D05G160800 Gohir.A02G048600 Gohir.D01G071500 Gohir.A01G165866 Gohir.A05G356050 Gohir.A01G215800 Gohir.A04G011300 Gohir.A11G205600 Gohir.D11G095100 Gohir.D01G204600 Gohir.A04G075100 Gohir.A01G085200 Gohir.D11G218000 Gohir.D06G033200 Gohir.A09G106600 Gohir.D04G114100 Gohir.D10G029100
Gohir.A05G158100 Gohir.A13G135800 Gohir.D07G217000 Gohir.D05G376900 Gohir.D09G103300 Gohir.D11G134700 Gohir.A09G074000 Gohir.D09G073600 Gohir.A09G224600 Gohir.A10G196100 Gohir.D08G035000 Gohir.D03G092000 Gohir.D13G140200 Gohir.A11G128900 Gohir.A07G211000

Vesicle trafficking > post-Golgi trafficking > target membrane fusion > membrane fusion complexes > R-type SNARE longin components (48):
Gohir.A01G032700, Gohir.A05G014200, Gohir.A05G051300, Gohir.A05G138600, Gohir.A05G144600, Gohir.A05G287200, Gohir.A06G053700, Gohir.A07G026100, Gohir.A07G029200, Gohir.A07G156100, Gohir.A08G006000, Gohir.A08G046900, Gohir.A08G251500, Gohir.A09G052400, Gohir.A09G052500, Gohir.A09G096700, Gohir.A09G203000, Gohir.A09G239600, Gohir.A10G045100, Gohir.A10G056500, Gohir.A10G122200, Gohir.A11G136600, Gohir.A12G258100, Gohir.A13G181200, Gohir.D01G023478,
Gohir.D05G015300, Gohir.D05G052800, Gohir.D05G057800, Gohir.D05G140800, Gohir.D05G146900, Gohir.D05G288300, Gohir.D06G052800, Gohir.D07G030000, Gohir.D07G033200, Gohir.D07G162400, Gohir.D08G016300, Gohir.D08G057300, Gohir.D08G273000, Gohir.D09G052966, Gohir.D09G096500, Gohir.D09G197100, Gohir.D09G240500, Gohir.D10G046400, Gohir.D10G058400, Gohir.D10G143800, Gohir.D11G142900, Gohir.D12G259400, Gohir.D13G189000

Vesicle trafficking > post-Golgi trafficking > target membrane fusion > membrane fusion complexes > non-SNARE-type phytolongin (4):
Gohir.D12G250300 Gohir.A12G249500 Gohir.A01G010600 Gohir.D01G010200

Identifier: 22.3.5.1
Parent bin: Vesicle trafficking > post-Golgi trafficking > target membrane fusion
Child terms with annotated genes: Vesicle trafficking > post-Golgi trafficking > target membrane fusion > membrane fusion complexes > Qa-type SNARE components (53); Vesicle trafficking > post-Golgi trafficking > target membrane fusion > membrane fusion complexes > Qb-type SNARE components (26); Vesicle trafficking > post-Golgi trafficking > target membrane fusion > membrane fusion complexes > Qbc-type SNARE components (7); Vesicle trafficking > post-Golgi trafficking > target membrane fusion > membrane fusion complexes > Qc-type SNARE components (40); Vesicle trafficking > post-Golgi trafficking > target membrane fusion > membrane fusion complexes > R-type SNARE longin components (48); Vesicle trafficking > post-Golgi trafficking > target membrane fusion > membrane fusion complexes > non-SNARE-type phytolongin (4)
